A KEGG organism pathway
Organism: Halobaculum roseum (Prokaryotes > Archaea > Methanobacteriota > Halobaculum)
Derived from the reference map by orthology, which does not show that the pathway is active here.

[Reaction sequence 1]
1. L-Serine => O-Acetyl-L-serine. L-Serine + Acetyl-CoA <=> O-Acetyl-L-serine + CoA (R00586, EC 2.3.1.30). Catalysed by serine O-acetyltransferase: K6T36_00250.
2. O-Acetyl-L-serine + Hydrogen sulfide => L-Cysteine. O-Acetyl-L-serine + Hydrogen sulfide <=> L-Cysteine + Acetate (R00897, EC 2.5.1.47). Catalysed by cysteine synthase: K6T36_04160.

[Further reactions]
3'-Phosphoadenylyl sulfate => Sulfite. Thioredoxin + 3'-Phosphoadenylyl sulfate <=> Thioredoxin disulfide + Sulfite + Adenosine 3',5'-bisphosphate (R02021, EC 1.8.4.8). Catalysed by phosphoadenosine phosphosulfate reductase: K6T36_00425.
Thiosulfate => Sulfite. Thiosulfate + Cyanide ion <=> Sulfite + Thiocyanate (R01931, EC 2.8.1.1). Catalysed by thiosulfate/3-mercaptopyruvate sulfurtransferase: K6T36_08490, K6T36_08495.
L-Homoserine => O-Succinyl-L-homoserine. Succinyl-CoA + L-Homoserine <=> CoA + O-Succinyl-L-homoserine (R01777, EC 2.3.1.46). Catalysed by homoserine O-acetyltransferase/O-succinyltransferase: metX (K6T36_09525), K6T36_16420.

[Compounds on the reference map, across all species]
Acetate; Succinate; 3'-Phosphoadenylyl sulfate; Adenosine 3',5'-bisphosphate; Sulfate; L-Serine; L-Methionine; Acetaldehyde; Sulfur; Sulfite; L-Cysteine; L-Homocysteine; Propanoate; Adenylyl sulfate; Taurine; L-Homoserine; Hydrogen sulfide; Thiosulfate; Methanethiol; Acrylic acid; Dimethyl sulfide; Propenoyl-CoA; O-Acetyl-L-serine; 3-Hydroxypropanoate; O-Succinyl-L-homoserine; 4-Methylthio-2-oxobutanoic acid; Trithionate; Tetrathionate; S-Methyl-L-methionine; 2-(Methylthio)ethanesulfonate; S,S-Dimethyl-beta-propiothetin; 3-(Methylthio)propanoate; Dimethyl sulfone; Dimethyl sulfoxide; Methanesulfonic acid; Alkanesulfonate; S-Sulfanylglutathione; Polysulfide; 3-(Methylthio)propanoyl-CoA; 3-(Methylthio)acryloyl-CoA; (2R)-2-Hydroxy-4-(methylsulfanyl)butanoate; (2R)-4-(Dimethylsulfaniumyl)-2-hydroxybutanoate; Protein-trisulfide; 3-Aminopropyl(dimethyl)sulfanium; 3-Dimethylsulfoniopropionaldehyde

This pathway is Sulfur metabolism - Halobaculum roseum.
KEGG pathway hre00920
Class: Metabolism > Energy metabolism

Sulfur is an essential element for life and the metabolism of organic sulfur compounds plays an important role in the global sulfur cycle. Sulfur occurs in various oxidation states ranging from +6 in sulfate to -2 in sulfide (H2S). Sulfate reduction can occur in both an energy consuming assimilatory pathway and an energy producing dissimilatory pathway. The assimilatory pathway, which is found in a wide range of organisms, produces reduced sulfur compounds for the biosynthesis of S-containing amino acids and does not lead to direct excretion of sulfide. In the dissimilatory pathway, which is restricted to obligatory anaerobic bacterial and archaeal lineages, sulfate (or sulfur) is the terminal electron acceptor of the respiratory chain producing large quantities of inorganic sulfide. Both pathways start from the activation of sulfate by reaction with ATP to form adenylyl sulfate (APS). In the assimilatory pathway APS is converted to 3'-phosphoadenylyl sulfate (PAPS) and then reduced to sulfite, and sulfite is further reduced to sulfide by the assimilatory sulfite reductase. In the dissimilatory pathway APS is directly reduced to sulfite, and sulfite is further reduced to sulfide by the dissimilatory sulfite reductase. The capacity for oxidation of sulfur is quite widespread among bacteria and archaea, comprising phototrophs and chemolithoautotrophs. The SOX (sulfur-oxidation) system is a well-known sulfur oxidation pathway and is found in both photosynthetic and non-photosynthetic sulfur-oxidizing bacteria. Green sulfur bacteria and purple sulfur bacteria carry out anoxygenic photosynthesis with reduced sulfur compounds such as sulfide and elemental sulfur, as well as thiosulfate (in some species with the SOX system), as the electron donor for photoautotrophic growth. In some chemolithoautotrophic sulfur oxidizers (such as Thiobacillus denitrificans), it has been suggested that dissimilatory sulfur reduction enzymes operate in the reverse direction, forming a sulfur oxidation pathway from sulfite to APS and then to sulfate.

[Modules complete in this genome]
Cysteine biosynthesis, serine => cysteine (M00021)

[Related pathways]
Glycine, serine and threonine metabolism; Cysteine and methionine metabolism; Propanoate metabolism; Methane metabolism; Other carbon fixation pathways
